One subsystem of Planktothrix_rubescens_NIVA-CYA_407_net_KBase_model (jackmeersman/ComputationalBiologyResearch), a genome-scale metabolic model of Planktothrix rubescens: 6 reactions and 7 genes.
The model file names no subsystems; reactions are grouped by the subsystem or pathway that their identifiers have in BiGG, VMH, KEGG or MetaCyc, so a group may be only a fragment of its pathway.

1. 3 Oxopropanoate NAD oxidoreductase decarboxylating CoA acetylating, EC 1.2.1.18, 1.2.1.27
   NAD + CoA + 3-Oxopropanoate <=> NADH + CO2 + Acetyl-CoA  (cytosol_0)
   Genes: kb|g.208432.CDS.4627

2. N-Acetyl-beta-alanine amidohydrolase, EC 3.5.1.21
   H2O + N-Acetyl-beta-alanine <=> Acetate + beta-Alanine  (cytosol_0)
   Genes: kb|g.208432.CDS.724

3. 3 aminopropanal NAD oxidoreductase, EC 1.2.1.-, 1.2.1.19, 1.2.1.3
   NADH + 2 H+ + beta-Alanine <=> H2O + NAD + 3-Aminopropanal  (cytosol_0)
   Genes: kb|g.208432.CDS.3657

4. Pantoate beta alanine ligase AMP forming, EC 6.3.2.1
   ATP + beta-Alanine + Pantoate => PPi + AMP + 2 H+ + PAN  (cytosol_0)
   Genes: kb|g.208432.CDS.3608

5. beta alanyl CoA ammonia lyase acryloyl CoA forming, EC 4.3.1.6
   beta-Alanyl-CoA <=> NH3 + Acrylyl-CoA  (cytosol_0)
   Genes: kb|g.208432.CDS.4702 or kb|g.208432.CDS.2122

6. L aspartate 1 carboxy lyase beta alanine forming, EC 4.1.1.11, 4.1.1.15
   L-Aspartate + H+ => CO2 + beta-Alanine  (cytosol_0)
   Genes: kb|g.208432.CDS.2286

Subsystem: beta-Alanine metabolism